Organism: Plasmodium cynomolgi strain B. Proteins placed by automatic annotation (unreviewed entries).

Member: very-long-chain (3R)-3-hydroxyacyl-CoA dehydratase (EC 4.2.1.134). Genes: PCYB_123100 (K6UVX8)
  a very-long-chain (3R)-3-hydroxyacyl-CoA = a very-long-chain (2E)-enoyl-CoA + H2O [RHEA:45812]

Pathway: fatty acid biosynthesis (lipid metabolism) in Plasmodium cynomolgi strain B.
